AHYPO_018564 targets
Amaranthus hypochondriacus, PlantRegMap

Method: promoter scan with the factor's binding motif, no further support

Genes with the motif in their promoter (725):
AHYPO_000066, AHYPO_000097, AHYPO_000098, AHYPO_000104, AHYPO_000192, AHYPO_000195, AHYPO_000251, AHYPO_000283, AHYPO_000459, AHYPO_000479, AHYPO_000505, AHYPO_000554, AHYPO_000598, AHYPO_000649, AHYPO_000658, AHYPO_000740, AHYPO_000749, AHYPO_000756, AHYPO_000800, AHYPO_000836, AHYPO_000886, AHYPO_000897, AHYPO_000935, AHYPO_000936, AHYPO_000937,
AHYPO_000948, AHYPO_000963, AHYPO_000994, AHYPO_001003, AHYPO_001033, AHYPO_001049, AHYPO_001050, AHYPO_001053, AHYPO_001082, AHYPO_001117, AHYPO_001125, AHYPO_001141, AHYPO_001149, AHYPO_001160, AHYPO_001283, AHYPO_001315, AHYPO_001332, AHYPO_001333, AHYPO_001345, AHYPO_001378, AHYPO_001418, AHYPO_001453, AHYPO_001461, AHYPO_001480, AHYPO_001495,
AHYPO_001531, AHYPO_001558, AHYPO_001588, AHYPO_001729, AHYPO_001745, AHYPO_001772, AHYPO_001773, AHYPO_001804, AHYPO_001808, AHYPO_001859, AHYPO_001903, AHYPO_001911, AHYPO_001925, AHYPO_001943, AHYPO_001955, AHYPO_001974, AHYPO_002016, AHYPO_002065, AHYPO_002090, AHYPO_002154, AHYPO_002209, AHYPO_002217, AHYPO_002277, AHYPO_002291, AHYPO_002299,
AHYPO_002361, AHYPO_002375, AHYPO_002421, AHYPO_002423, AHYPO_002427, AHYPO_002464, AHYPO_002480, AHYPO_002511, AHYPO_002531, AHYPO_002617, AHYPO_002662, AHYPO_002709, AHYPO_002807, AHYPO_002811, AHYPO_002816, AHYPO_002833, AHYPO_002907, AHYPO_002914, AHYPO_002969, AHYPO_002989, AHYPO_003008, AHYPO_003148, AHYPO_003153, AHYPO_003163, AHYPO_003227,
AHYPO_003294, AHYPO_003298, AHYPO_003308, AHYPO_003409, AHYPO_003450, AHYPO_003506, AHYPO_003524, AHYPO_003548, AHYPO_003619, AHYPO_003651, AHYPO_003697, AHYPO_003720, AHYPO_003722, AHYPO_003735, AHYPO_003799, AHYPO_003834, AHYPO_003860, AHYPO_003871, AHYPO_003891, AHYPO_003916, AHYPO_003957, AHYPO_003976, AHYPO_003982, AHYPO_004082, AHYPO_004096,
AHYPO_004115, AHYPO_004137, AHYPO_004152, AHYPO_004167, AHYPO_004245, AHYPO_004254, AHYPO_004279, AHYPO_004305, AHYPO_004335, AHYPO_004349, AHYPO_004447, AHYPO_004452, AHYPO_004513, AHYPO_004561, AHYPO_004599, AHYPO_004687, AHYPO_004741, AHYPO_004798, AHYPO_004819, AHYPO_004823, AHYPO_004885, AHYPO_004907, AHYPO_004908, AHYPO_004949, AHYPO_004996,
AHYPO_005033, AHYPO_005036, AHYPO_005049, AHYPO_005058, AHYPO_005069, AHYPO_005100, AHYPO_005119, AHYPO_005197, AHYPO_005201, AHYPO_005218, AHYPO_005294, AHYPO_005298, AHYPO_005339, AHYPO_005352, AHYPO_005355, AHYPO_005356, AHYPO_005412, AHYPO_005427, AHYPO_005432, AHYPO_005437, AHYPO_005459, AHYPO_005465, AHYPO_005477, AHYPO_005508, AHYPO_005518,
AHYPO_005580, AHYPO_005622, AHYPO_005654, AHYPO_005670, AHYPO_005734, AHYPO_005789, AHYPO_005791, AHYPO_005808, AHYPO_005867, AHYPO_005924, AHYPO_005935, AHYPO_005943, AHYPO_005971, AHYPO_005983, AHYPO_006016, AHYPO_006022, AHYPO_006029, AHYPO_006066, AHYPO_006092, AHYPO_006168, AHYPO_006215, AHYPO_006216, AHYPO_006257, AHYPO_006264, AHYPO_006528,
AHYPO_006567, AHYPO_006578, AHYPO_006611, AHYPO_006656, AHYPO_006669, AHYPO_006670, AHYPO_006759, AHYPO_006824, AHYPO_006898, AHYPO_006907, AHYPO_006951, AHYPO_007041, AHYPO_007097, AHYPO_007103, AHYPO_007113, AHYPO_007186, AHYPO_007275, AHYPO_007287, AHYPO_007311, AHYPO_007340, AHYPO_007416, AHYPO_007426, AHYPO_007450, AHYPO_007503, AHYPO_007508,
AHYPO_007563, AHYPO_007614, AHYPO_007630, AHYPO_007656, AHYPO_007685, AHYPO_007695, AHYPO_007698, AHYPO_007794, AHYPO_007838, AHYPO_007839, AHYPO_007879, AHYPO_007902, AHYPO_007960, AHYPO_007967, AHYPO_007968, AHYPO_008086, AHYPO_008163, AHYPO_008212, AHYPO_008281, AHYPO_008293, AHYPO_008309, AHYPO_008314, AHYPO_008319, AHYPO_008354, AHYPO_008394,
AHYPO_008417, AHYPO_008476, AHYPO_008491, AHYPO_008503, AHYPO_008510, AHYPO_008519, AHYPO_008529, AHYPO_008554, AHYPO_008565, AHYPO_008577, AHYPO_008581, AHYPO_008664, AHYPO_008694, AHYPO_008707, AHYPO_008708, AHYPO_008835, AHYPO_008837, AHYPO_008884, AHYPO_008913, AHYPO_008959, AHYPO_008973, AHYPO_008987, AHYPO_009013, AHYPO_009020, AHYPO_009090,
AHYPO_009111, AHYPO_009190, AHYPO_009191, AHYPO_009223, AHYPO_009230, AHYPO_009251, AHYPO_009252, AHYPO_009292, AHYPO_009299, AHYPO_009321, AHYPO_009350, AHYPO_009359, AHYPO_009367, AHYPO_009380, AHYPO_009426, AHYPO_009434, AHYPO_009439, AHYPO_009463, AHYPO_009521, AHYPO_009536, AHYPO_009557, AHYPO_009611, AHYPO_009613, AHYPO_009615, AHYPO_009626,
AHYPO_009690, AHYPO_009715, AHYPO_009728, AHYPO_009736, AHYPO_009748, AHYPO_009785, AHYPO_009811, AHYPO_009819, AHYPO_009836, AHYPO_009854, AHYPO_009881, AHYPO_009882, AHYPO_009937, AHYPO_009993, AHYPO_010017, AHYPO_010108, AHYPO_010111, AHYPO_010119, AHYPO_010122, AHYPO_010123, AHYPO_010138, AHYPO_010141, AHYPO_010201, AHYPO_010207, AHYPO_010232,
AHYPO_010265, AHYPO_010290, AHYPO_010315, AHYPO_010369, AHYPO_010449, AHYPO_010488, AHYPO_010516, AHYPO_010561, AHYPO_010606, AHYPO_010658, AHYPO_010691, AHYPO_010714, AHYPO_010728, AHYPO_010748, AHYPO_010827, AHYPO_010839, AHYPO_010847, AHYPO_010872, AHYPO_010891, AHYPO_010927, AHYPO_010929, AHYPO_010932, AHYPO_010934, AHYPO_010977, AHYPO_011020,
AHYPO_011025, AHYPO_011036, AHYPO_011037, AHYPO_011104, AHYPO_011153, AHYPO_011159, AHYPO_011211, AHYPO_011225, AHYPO_011244, AHYPO_011280, AHYPO_011374, AHYPO_011399, AHYPO_011404, AHYPO_011521, AHYPO_011530, AHYPO_011589, AHYPO_011591, AHYPO_011635, AHYPO_011652, AHYPO_011662, AHYPO_011680, AHYPO_011757, AHYPO_011791, AHYPO_011798, AHYPO_011808,
AHYPO_011821, AHYPO_011849, AHYPO_011853, AHYPO_011861, AHYPO_011883, AHYPO_011914, AHYPO_011988, AHYPO_012014, AHYPO_012130, AHYPO_012176, AHYPO_012193, AHYPO_012205, AHYPO_012209, AHYPO_012210, AHYPO_012257, AHYPO_012275, AHYPO_012304, AHYPO_012310, AHYPO_012315, AHYPO_012327, AHYPO_012350, AHYPO_012409, AHYPO_012436, AHYPO_012446, AHYPO_012539,
AHYPO_012567, AHYPO_012571, AHYPO_012621, AHYPO_012667, AHYPO_012723, AHYPO_012748, AHYPO_012773, AHYPO_012776, AHYPO_012799, AHYPO_012859, AHYPO_012860, AHYPO_012865, AHYPO_012918, AHYPO_012980, AHYPO_013005, AHYPO_013124, AHYPO_013142, AHYPO_013145, AHYPO_013179, AHYPO_013187, AHYPO_013211, AHYPO_013261, AHYPO_013269, AHYPO_013278, AHYPO_013341,
AHYPO_013381, AHYPO_013450, AHYPO_013452, AHYPO_013466, AHYPO_013469, AHYPO_013490, AHYPO_013492, AHYPO_013594, AHYPO_013618, AHYPO_013680, AHYPO_013682, AHYPO_013737, AHYPO_013751, AHYPO_013787, AHYPO_013814, AHYPO_013892, AHYPO_013918, AHYPO_013924, AHYPO_013926, AHYPO_013939, AHYPO_013960, AHYPO_014019, AHYPO_014039, AHYPO_014044, AHYPO_014049,
AHYPO_014057, AHYPO_014061, AHYPO_014073, AHYPO_014123, AHYPO_014130, AHYPO_014156, AHYPO_014188, AHYPO_014209, AHYPO_014275, AHYPO_014288, AHYPO_014379, AHYPO_014396, AHYPO_014479, AHYPO_014516, AHYPO_014532, AHYPO_014541, AHYPO_014552, AHYPO_014572, AHYPO_014639, AHYPO_014647, AHYPO_014677, AHYPO_014715, AHYPO_014733, AHYPO_014785, AHYPO_014829,
AHYPO_014864, AHYPO_014925, AHYPO_014936, AHYPO_015018, AHYPO_015048, AHYPO_015060, AHYPO_015067, AHYPO_015081, AHYPO_015113, AHYPO_015128, AHYPO_015135, AHYPO_015144, AHYPO_015154, AHYPO_015183, AHYPO_015277, AHYPO_015284, AHYPO_015288, AHYPO_015314, AHYPO_015357, AHYPO_015404, AHYPO_015411, AHYPO_015421, AHYPO_015422, AHYPO_015494, AHYPO_015521,
AHYPO_015547, AHYPO_015606, AHYPO_015637, AHYPO_015643, AHYPO_015657, AHYPO_015665, AHYPO_015699, AHYPO_015737, AHYPO_015787, AHYPO_015826, AHYPO_015910, AHYPO_015916, AHYPO_015930, AHYPO_015964, AHYPO_015968, AHYPO_015985, AHYPO_015992, AHYPO_016014, AHYPO_016036, AHYPO_016061, AHYPO_016100, AHYPO_016127, AHYPO_016164, AHYPO_016176, AHYPO_016182,
AHYPO_016194, AHYPO_016211, AHYPO_016225, AHYPO_016255, AHYPO_016266, AHYPO_016268, AHYPO_016276, AHYPO_016301, AHYPO_016302, AHYPO_016331, AHYPO_016369, AHYPO_016415, AHYPO_016449, AHYPO_016457, AHYPO_016459, AHYPO_016563, AHYPO_016676, AHYPO_016690, AHYPO_016767, AHYPO_016800, AHYPO_016822, AHYPO_016823, AHYPO_016893, AHYPO_016902, AHYPO_016948,
AHYPO_016966, AHYPO_016997, AHYPO_017082, AHYPO_017083, AHYPO_017159, AHYPO_017161, AHYPO_017204, AHYPO_017229, AHYPO_017232, AHYPO_017255, AHYPO_017276, AHYPO_017301, AHYPO_017305, AHYPO_017347, AHYPO_017355, AHYPO_017388, AHYPO_017430, AHYPO_017457, AHYPO_017463, AHYPO_017472, AHYPO_017506, AHYPO_017548, AHYPO_017564, AHYPO_017595, AHYPO_017623,
AHYPO_017637, AHYPO_017707, AHYPO_017735, AHYPO_017811, AHYPO_017899, AHYPO_017903, AHYPO_018032, AHYPO_018057, AHYPO_018073, AHYPO_018086, AHYPO_018090, AHYPO_018181, AHYPO_018189, AHYPO_018204, AHYPO_018205, AHYPO_018231, AHYPO_018260, AHYPO_018345, AHYPO_018417, AHYPO_018438, AHYPO_018462, AHYPO_018476, AHYPO_018496, AHYPO_018511, AHYPO_018512,
AHYPO_018521, AHYPO_018636, AHYPO_018644, AHYPO_018694, AHYPO_018767, AHYPO_018769, AHYPO_018840, AHYPO_018841, AHYPO_018973, AHYPO_018997, AHYPO_019005, AHYPO_019063, AHYPO_019092, AHYPO_019105, AHYPO_019114, AHYPO_019194, AHYPO_019210, AHYPO_019211, AHYPO_019282, AHYPO_019305, AHYPO_019363, AHYPO_019364, AHYPO_019365, AHYPO_019367, AHYPO_019369,
AHYPO_019371, AHYPO_019384, AHYPO_019403, AHYPO_019404, AHYPO_019448, AHYPO_019473, AHYPO_019474, AHYPO_019550, AHYPO_019620, AHYPO_019686, AHYPO_019705, AHYPO_019723, AHYPO_019738, AHYPO_019748, AHYPO_019813, AHYPO_019834, AHYPO_019928, AHYPO_019963, AHYPO_019979, AHYPO_020021, AHYPO_020033, AHYPO_020044, AHYPO_020054, AHYPO_020074, AHYPO_020084,
AHYPO_020129, AHYPO_020134, AHYPO_020145, AHYPO_020299, AHYPO_020359, AHYPO_020364, AHYPO_020411, AHYPO_020415, AHYPO_020469, AHYPO_020470, AHYPO_020569, AHYPO_020658, AHYPO_020693, AHYPO_020716, AHYPO_020757, AHYPO_020761, AHYPO_020769, AHYPO_020802, AHYPO_020810, AHYPO_020863, AHYPO_020886, AHYPO_020940, AHYPO_020946, AHYPO_020950, AHYPO_020953,
AHYPO_020959, AHYPO_021058, AHYPO_021082, AHYPO_021137, AHYPO_021212, AHYPO_021296, AHYPO_021393, AHYPO_021412, AHYPO_021427, AHYPO_021444, AHYPO_021453, AHYPO_021582, AHYPO_021587, AHYPO_021589, AHYPO_021638, AHYPO_021643, AHYPO_021842, AHYPO_021853, AHYPO_021867, AHYPO_021932, AHYPO_021995, AHYPO_022030, AHYPO_022040, AHYPO_022123, AHYPO_022166,
AHYPO_022178, AHYPO_022189, AHYPO_022236, AHYPO_022239, AHYPO_022268, AHYPO_022306, AHYPO_022379, AHYPO_022557, AHYPO_022567, AHYPO_022629, AHYPO_022661, AHYPO_022662, AHYPO_022699, AHYPO_022735, AHYPO_022760, AHYPO_022786, AHYPO_022796, AHYPO_022833, AHYPO_022842, AHYPO_022931, AHYPO_022933, AHYPO_022953, AHYPO_022996, AHYPO_023001, AHYPO_023020
